3-deoxy-D-manno-octulosonate biosynthesis in Seonamhaeicola algicola

Class: Carbohydrate biosynthesis. Proteins placed by automatic annotation (unreviewed entries).

Sub-pathway: 3-deoxy-D-manno-octulosonate from D-ribulose 5-phosphate
Step 2 of 3: 3-deoxy-8-phosphooctulonate synthase (EC 2.5.1.55). Genes: FUA26_12265 (A0A5C7AKK4)
  D-arabinose 5-phosphate + phosphoenolpyruvate + H2O = 3-deoxy-alpha-D-manno-2-octulosonate-8-phosphate + phosphate [RHEA:14053]
